# Carbohydrate metabolism > nucleotide sugar biosynthesis > UDP-N-acetylglucosamine biosynthesis > de novo biosynthesis > N-acetylglucosamine-phosphate mutase

Organism: Carica papaya
Source: MapMan bin assignment (PLAZA 5.0)

Genes assigned to this bin (1):
- Cpa.g.sc39.114

Identifier: 3.13.9.1.3
Parent bin: Carbohydrate metabolism > nucleotide sugar biosynthesis > UDP-N-acetylglucosamine biosynthesis > de novo biosynthesis
